One subsystem of 16bestgem Fragilariopsis cylindrus, a genome-scale metabolic model of Fragilariopsis cylindrus: 3 reactions and 17 genes.

- D-glucopyranose + ATP => D-glucopyranose 6-phosphate + ADP + H+ in the cytosol. glucokinase, encoded by (FRACYDRAFT_291589 and FRACYDRAFT_216851) or (FRACYDRAFT_269520) or (FRACYDRAFT_241978).
- α-D-glucopyranose 1-phosphate <=> D-glucopyranose 6-phosphate in the cytosol. putative chloroplast phosphoglucomutase, encoded by (FRACYDRAFT_263231) or (FRACYDRAFT_213392) or (FRACYDRAFT_186177) or (FRACYDRAFT_223740) or (FRACYDRAFT_237597) or (FRACYDRAFT_144910).
- D-glucono-1,5-lactone + H2O => H+ + D-gluconate in the cytosol. D-Glucono-1,5-lactone lactonohydrolase, encoded by (FRACYDRAFT_252515 and FRACYDRAFT_180192) or (FRACYDRAFT_275096) or (FRACYDRAFT_239041) or (FRACYDRAFT_235169) or (FRACYDRAFT_151856 and FRACYDRAFT_225813).

Genes: FRACYDRAFT_291589, FRACYDRAFT_216851, FRACYDRAFT_269520, FRACYDRAFT_241978, FRACYDRAFT_252515, FRACYDRAFT_180192, FRACYDRAFT_275096, FRACYDRAFT_239041, FRACYDRAFT_235169, FRACYDRAFT_151856, FRACYDRAFT_225813, FRACYDRAFT_263231, FRACYDRAFT_213392, FRACYDRAFT_186177, FRACYDRAFT_223740, FRACYDRAFT_237597, FRACYDRAFT_144910

Subsystem: glucose and glucose-1-phosphate degradation